# RFWD3
Organism: Homo sapiens
Evidence: text mining, prediction, high-throughput screens or automatic expansion of pathway diagrams; not curated as such by hand
Identifier: Q6PCD5
Protein name: E3 ubiquitin-protein ligase RFWD3

Text-mined or predicted regulation:
1. FOS (Protein c-Fos) regulates transcription of RFWD3 [ENCODE-proximal, PAZAR, DoRothEA confidence D; PMID 20139302]
2. Transcription factors without a cited paper, each regulates transcription of RFWD3: CEBPA [HOCOMOCO, PAZAR, DoRothEA confidence C]; CTCF [ARACNe-GTEx, PAZAR, DoRothEA confidence D]; E2F4 [PAZAR, ReMap, DoRothEA confidence B]; EGR1, ETS1, STAT1, TFAP2C [PAZAR, DoRothEA confidence D]; GLYR1, IRF3, SMAD5 [ReMap, DoRothEA confidence D]; NFYA, SP1 [ENCODE-proximal]; SP2 [ARACNe-GTEx, ReMap, DoRothEA confidence C]